Menaquinone biosynthesis in Celeribacter neptunius

Class: Quinol/quinone metabolism. Proteins placed by automatic annotation (unreviewed entries).

Sub-pathway: menaquinol from 1,4-dihydroxy-2-naphthoate
Step 2 of 2: demethylmenaquinone methyltransferase (EC 2.1.1.163); 2-methoxy-6-polyprenyl-1,4-benzoquinol methylase (EC 2.1.1.201). Genes: ubiE (SAMN04487991_2589, A0A1I3SW49)
  a 2-demethylmenaquinol + S-adenosyl-L-methionine = a menaquinol + S-adenosyl-L-homocysteine + H(+) [RHEA:42640]
  a 2-methoxy-6-(all-trans-polyprenyl)benzene-1,4-diol + S-adenosyl-L-methionine = a 5-methoxy-2-methyl-3-(all-trans-polyprenyl)benzene-1,4-diol + S-adenosyl-L-homocysteine + H(+) [RHEA:28286]
